Clusters of the STRING functional association network
Organism: Actinomadura madurae

Mixed, incl. Ornithine cyclodeaminase, N-terminal, and Cell activation: SFN16937.1 (Alanine dehydrogenase); SFN60761.1 (Ornithine cyclodeaminase); SFN60791.1 (Cysteine synthase A); SFN61124.1 (Ornithine cyclodeaminase); SFO37143.1 (Metallopeptidase family M24); SFO49325.1 (Ornithine cyclodeaminase); SFO49352.1 (Glycine/D-amino acid oxidase); SFO49398.1 (Thioredoxin reductase); SFO49417.1 (4-hydroxy-tetrahydrodipicolinate synthase); SFO49434.1 (Proline racemase); SFO55792.1 (Proline racemase); SFO55823.1 (Proline racemase); SFO55842.1 (Glycine/D-amino acid oxidase); SFO56672.1 (Glycine/D-amino acid oxidase); SFO78535.1 (Xaa-Pro aminopeptidase); SFP31893.1 (Alanine dehydrogenase); SFQ12700.1 (Alanine-synthesizing transaminase); SFQ22056.1 (Phenazine biosynthesis protein PhzF family); SFQ22074.1 (Ornithine cyclodeaminase)
Mixed, incl. Cell activation, and FAD dependent oxidoreductase: SFO37143.1 (Metallopeptidase family M24); SFO49325.1 (Ornithine cyclodeaminase); SFO49352.1 (Glycine/D-amino acid oxidase); SFO49398.1 (Thioredoxin reductase); SFO49417.1 (4-hydroxy-tetrahydrodipicolinate synthase); SFO49434.1 (Proline racemase); SFO55792.1 (Proline racemase); SFO55823.1 (Proline racemase); SFO55842.1 (Glycine/D-amino acid oxidase); SFO56672.1 (Glycine/D-amino acid oxidase); SFO78535.1 (Xaa-Pro aminopeptidase)
Mixed, incl. Opine oxidase, subunit A/hydrogen cyanide synthase, subunit B, and Cell activation: SFO49325.1 (Ornithine cyclodeaminase); SFO49352.1 (Glycine/D-amino acid oxidase); SFO49398.1 (Thioredoxin reductase); SFO49417.1 (4-hydroxy-tetrahydrodipicolinate synthase); SFO49434.1 (Proline racemase)
Alanine dehydrogenase, and Ornithine cyclodeaminase/mu-crystallin family: SFN16937.1 (Alanine dehydrogenase); SFN60761.1 (Ornithine cyclodeaminase); SFN60791.1 (Cysteine synthase A); SFN61124.1 (Ornithine cyclodeaminase); SFP31893.1 (Alanine dehydrogenase); SFQ12700.1 (Alanine-synthesizing transaminase)
Mixed, incl. MTOX family, and Propionate metabolic process, methylcitrate cycle: SFP58128.1 (L-2-hydroxyglutarate oxidase LhgO); SFP58161.1 (NADP-dependent aldehyde dehydrogenase); SFP58226.1 (MFS transporter, MHS family, proline/betaine transporter); SFP58259.1 (Imidazolonepropionase); SFP58283.1 (Sarcosine oxidase); SFP58322.1 (MmgE/PrpD family protein)
Mixed, incl. Aldehyde dehydrogenase, cysteine active site, and Amino acid/polyamine transporter I: SFN08574.1 (8-oxo-dGTP diphosphatase); SFN08596.1 (Protein of unknown function); SFN08617.1 (Transcriptional regulator, AsnC family); SFN08639.1 (Betaine-aldehyde dehydrogenase); SFN08791.1 (Glycine/D-amino acid oxidase); SFO43437.1 (DNA-binding transcriptional regulator, Lrp family); SFP68379.1 (5,10-methylenetetrahydromethanopterin reductase); SFP68404.1 (Betaine-aldehyde dehydrogenase); SFP68440.1 (Amino acid transporter); SFP68490.1 (Hypothetical protein); SFP68518.1 (Glycolate oxidase); SFP68553.1 (Fe-S oxidoreductase); SFP68592.1 (DNA-binding transcriptional regulator, FadR family); SFP68617.1 (Hypothetical protein); SFP98900.1 (Glycine/D-amino acid oxidase); SFQ12303.1 (Adenosylmethionine-8-amino-7-oxononanoate aminotransferase); SFQ35528.1 (Amino acid permease); SFQ35553.1 (Cytochrome P450); SFQ35571.1 (Glutamine synthetase); SFQ35591.1 (Acetoacetate decarboxylase); SFQ35622.1 (DNA-binding transcriptional regulator, MarR family); SFQ35683.1 (Reductase C-terminal); SFQ35707.1 (Ferredoxin); SFQ35721.1 (5-oxopent-3-ene-1,2,5-tricarboxylate decarboxylase / 2-hydroxyhepta-2,); SFQ35741.1 (Aromatic ring-opening dioxygenase, catalytic subunit, LigB family); SFQ35764.1 (5-carboxymethyl-2-hydroxymuconic-semialdehyde dehydrogenase); SFQ35782.1 (Probable F420-dependent oxidoreductase, Rv2161c family); SFQ35800.1 (Gamma-glutamyl-gamma-aminobutyraldehyde dehydrogenase); SFQ35820.1 (Putative glutamine amidotransferase)
Mixed, incl. Aminobutyraldehyde dehydrogenase, and FAD dependent oxidoreductase: SFN08574.1 (8-oxo-dGTP diphosphatase); SFN08596.1 (Protein of unknown function); SFN08617.1 (Transcriptional regulator, AsnC family); SFN08639.1 (Betaine-aldehyde dehydrogenase); SFN08791.1 (Glycine/D-amino acid oxidase); SFO43437.1 (DNA-binding transcriptional regulator, Lrp family); SFP68379.1 (5,10-methylenetetrahydromethanopterin reductase); SFP68404.1 (Betaine-aldehyde dehydrogenase); SFP68440.1 (Amino acid transporter); SFP68490.1 (Hypothetical protein); SFP68518.1 (Glycolate oxidase); SFP68553.1 (Fe-S oxidoreductase); SFP68592.1 (DNA-binding transcriptional regulator, FadR family); SFP68617.1 (Hypothetical protein); SFP98900.1 (Glycine/D-amino acid oxidase); SFQ12303.1 (Adenosylmethionine-8-amino-7-oxononanoate aminotransferase)
Mixed, incl. Aminobutyraldehyde dehydrogenase, and 4Fe-4S dicluster domain: SFP68404.1 (Betaine-aldehyde dehydrogenase); SFP68440.1 (Amino acid transporter); SFP68490.1 (Hypothetical protein); SFP68518.1 (Glycolate oxidase); SFP68553.1 (Fe-S oxidoreductase)
Mixed, incl. Aminobutyraldehyde dehydrogenase, and adenosylmethionine-8-amino-7-oxononanoate transaminase activity: SFN08617.1 (Transcriptional regulator, AsnC family); SFN08639.1 (Betaine-aldehyde dehydrogenase); SFN08791.1 (Glycine/D-amino acid oxidase); SFP98900.1 (Glycine/D-amino acid oxidase); SFQ12303.1 (Adenosylmethionine-8-amino-7-oxononanoate aminotransferase)
Mostly uncharacterized, incl. 3Fe-4S ferredoxin, and Acetoacetate decarboxylase: SFQ35528.1 (Amino acid permease); SFQ35553.1 (Cytochrome P450); SFQ35571.1 (Glutamine synthetase); SFQ35591.1 (Acetoacetate decarboxylase); SFQ35622.1 (DNA-binding transcriptional regulator, MarR family); SFQ35683.1 (Reductase C-terminal); SFQ35707.1 (Ferredoxin); SFQ35721.1 (5-oxopent-3-ene-1,2,5-tricarboxylate decarboxylase / 2-hydroxyhepta-2,); SFQ35741.1 (Aromatic ring-opening dioxygenase, catalytic subunit, LigB family); SFQ35764.1 (5-carboxymethyl-2-hydroxymuconic-semialdehyde dehydrogenase); SFQ35782.1 (Probable F420-dependent oxidoreductase, Rv2161c family); SFQ35800.1 (Gamma-glutamyl-gamma-aminobutyraldehyde dehydrogenase); SFQ35820.1 (Putative glutamine amidotransferase)
Mixed, incl. 3Fe-4S ferredoxin, and Reductase C-terminal: SFQ35683.1 (Reductase C-terminal); SFQ35707.1 (Ferredoxin); SFQ35721.1 (5-oxopent-3-ene-1,2,5-tricarboxylate decarboxylase / 2-hydroxyhepta-2,); SFQ35741.1 (Aromatic ring-opening dioxygenase, catalytic subunit, LigB family); SFQ35764.1 (5-carboxymethyl-2-hydroxymuconic-semialdehyde dehydrogenase)
Mixed, incl. Acetoacetate decarboxylase, and Ammonia ligase activity: SFQ35528.1 (Amino acid permease); SFQ35553.1 (Cytochrome P450); SFQ35571.1 (Glutamine synthetase); SFQ35591.1 (Acetoacetate decarboxylase); SFQ35622.1 (DNA-binding transcriptional regulator, MarR family)
Mixed, incl. Alcohol dehydrogenase, zinc-type, conserved site, and Aldehyde dehydrogenase, glutamic acid active site: SFN31477.1 (Hypothetical protein); SFN31498.1 (Alcohol dehydrogenase); SFN27681.1 (Threonine dehydrogenase); SFN28529.1 (Glutathione-independent formaldehyde dehydrogenase); SFN57224.1 (Alcohol dehydrogenase); SFN58493.1 (S-formylglutathione hydrolase FrmB); SFN58521.1 (Hypothetical protein); SFN59628.1 (Zinc-binding dehydrogenase); SFN64257.1 (GAF domain-containing protein); SFO17584.1 (DNA-binding transcriptional regulator, AcrR family); SFO17605.1 (Acyl-CoA reductase); SFO21962.1 (Aryl-alcohol dehydrogenase); SFO38591.1 (2-desacetyl-2-hydroxyethyl bacteriochlorophyllide A dehydrogenase); SFO47963.1 (Succinate-semialdehyde dehydrogenase / glutarate-semialdehyde dehydrog); SFO55936.1 (Hypothetical protein); SFO55951.1 (Choline dehydrogenase); SFO55965.1 (Betaine-aldehyde dehydrogenase); SFO55983.1 (Hypothetical protein); SFO80401.1 (Long-chain acyl-CoA synthetase); SFO80425.1 (Glyoxylase, beta-lactamase superfamily II); SFO80451.1 (Alcohol dehydrogenase, class IV); SFO80474.1 (Zinc ribbon domain-containing protein); SFO92820.1 (Hypothetical protein); SFO86511.1 (Hypothetical protein); SFO86531.1 (1,3-propanediol dehydrogenase); SFO86850.1 (Hypothetical protein); SFO86875.1 (Aldehyde dehydrogenase); SFO87001.1 (Hypothetical protein); SFP03187.1 (Monoamine oxidase); SFP22836.1 (Alcohol dehydrogenase); SFP60003.1 (S-(hydroxymethyl)glutathione dehydrogenase / alcohol dehydrogenase); SFP67793.1 (Dihydroxyacetone kinase); SFP77113.1 (Hypothetical protein); SFP77134.1 (Cholesterol oxidase); SFP77152.1 (Succinate-semialdehyde dehydrogenase / glutarate-semialdehyde dehydrog); SFP77815.1 (Threonine dehydrogenase); SFP77845.1 (Helix-turn-helix domain-containing protein); SFP76016.1 (Dihydroxyacetone kinase, phosphotransfer subunit); SFP76036.1 (Dihydroxyacetone kinase DhaL subunit); SFP76068.1 (Dihydroxyacetone kinase DhaK subunit); SFP99871.1 (Hypothetical protein); SFP99896.1 (S-(hydroxymethyl)mycothiol dehydrogenase); SFP99929.1 (Glyoxylase, beta-lactamase superfamily II); SFP99959.1 (Hypothetical protein); SFQ28047.1 (Betaine-aldehyde dehydrogenase); SFQ28065.1 (SnoaL-like domain-containing protein); SFQ28083.1 (2-keto-4-pentenoate hydratase/2-oxohepta-3-ene-1,7-dioic acid hydratas); SFQ28105.1 (Cytosine/adenosine deaminase); SFQ28118.1 (Cupin domain-containing protein); SFQ28141.1 ((R,R)-butanediol dehydrogenase / meso-butanediol dehydrogenase / diace); SFQ31974.1 (Alcohol dehydrogenase, propanol-preferring); SFQ41979.1 (Uncharacterized zinc-type alcohol dehydrogenase-like protein)
Mixed, incl. Alcohol dehydrogenase, zinc-type, conserved site, and Alcohol dehydrogenase (NAD+) activity: SFN31477.1 (Hypothetical protein); SFN31498.1 (Alcohol dehydrogenase); SFN27681.1 (Threonine dehydrogenase); SFN28529.1 (Glutathione-independent formaldehyde dehydrogenase); SFN57224.1 (Alcohol dehydrogenase); SFN58493.1 (S-formylglutathione hydrolase FrmB); SFN58521.1 (Hypothetical protein); SFN59628.1 (Zinc-binding dehydrogenase); SFO17584.1 (DNA-binding transcriptional regulator, AcrR family); SFO17605.1 (Acyl-CoA reductase); SFO21962.1 (Aryl-alcohol dehydrogenase); SFO38591.1 (2-desacetyl-2-hydroxyethyl bacteriochlorophyllide A dehydrogenase); SFO47963.1 (Succinate-semialdehyde dehydrogenase / glutarate-semialdehyde dehydrog); SFO80401.1 (Long-chain acyl-CoA synthetase); SFO80425.1 (Glyoxylase, beta-lactamase superfamily II); SFO80451.1 (Alcohol dehydrogenase, class IV); SFO80474.1 (Zinc ribbon domain-containing protein); SFO92820.1 (Hypothetical protein); SFO86531.1 (1,3-propanediol dehydrogenase); SFP03187.1 (Monoamine oxidase); SFP22836.1 (Alcohol dehydrogenase); SFP60003.1 (S-(hydroxymethyl)glutathione dehydrogenase / alcohol dehydrogenase); SFP77113.1 (Hypothetical protein); SFP77134.1 (Cholesterol oxidase); SFP77152.1 (Succinate-semialdehyde dehydrogenase / glutarate-semialdehyde dehydrog); SFP77815.1 (Threonine dehydrogenase); SFP77845.1 (Helix-turn-helix domain-containing protein); SFP99871.1 (Hypothetical protein); SFP99896.1 (S-(hydroxymethyl)mycothiol dehydrogenase); SFP99929.1 (Glyoxylase, beta-lactamase superfamily II); SFP99959.1 (Hypothetical protein); SFQ28047.1 (Betaine-aldehyde dehydrogenase); SFQ28065.1 (SnoaL-like domain-containing protein); SFQ28083.1 (2-keto-4-pentenoate hydratase/2-oxohepta-3-ene-1,7-dioic acid hydratas); SFQ28105.1 (Cytosine/adenosine deaminase); SFQ28118.1 (Cupin domain-containing protein); SFQ28141.1 ((R,R)-butanediol dehydrogenase / meso-butanediol dehydrogenase / diace); SFQ31974.1 (Alcohol dehydrogenase, propanol-preferring); SFQ41979.1 (Uncharacterized zinc-type alcohol dehydrogenase-like protein)
Mixed, incl. Zinc-binding dehydrogenase, and Alcohol dehydrogenase (NAD+) activity: SFN31477.1 (Hypothetical protein); SFN31498.1 (Alcohol dehydrogenase); SFN27681.1 (Threonine dehydrogenase); SFN28529.1 (Glutathione-independent formaldehyde dehydrogenase); SFN57224.1 (Alcohol dehydrogenase); SFN58493.1 (S-formylglutathione hydrolase FrmB); SFN58521.1 (Hypothetical protein); SFN59628.1 (Zinc-binding dehydrogenase); SFO17584.1 (DNA-binding transcriptional regulator, AcrR family); SFO17605.1 (Acyl-CoA reductase); SFO21962.1 (Aryl-alcohol dehydrogenase); SFO38591.1 (2-desacetyl-2-hydroxyethyl bacteriochlorophyllide A dehydrogenase); SFO47963.1 (Succinate-semialdehyde dehydrogenase / glutarate-semialdehyde dehydrog); SFO80401.1 (Long-chain acyl-CoA synthetase); SFO80425.1 (Glyoxylase, beta-lactamase superfamily II); SFO80451.1 (Alcohol dehydrogenase, class IV); SFO80474.1 (Zinc ribbon domain-containing protein); SFO92820.1 (Hypothetical protein); SFO86531.1 (1,3-propanediol dehydrogenase); SFP03187.1 (Monoamine oxidase); SFP22836.1 (Alcohol dehydrogenase); SFP60003.1 (S-(hydroxymethyl)glutathione dehydrogenase / alcohol dehydrogenase); SFP77113.1 (Hypothetical protein); SFP77134.1 (Cholesterol oxidase); SFP77152.1 (Succinate-semialdehyde dehydrogenase / glutarate-semialdehyde dehydrog); SFP77815.1 (Threonine dehydrogenase); SFP77845.1 (Helix-turn-helix domain-containing protein); SFQ31974.1 (Alcohol dehydrogenase, propanol-preferring); SFQ41979.1 (Uncharacterized zinc-type alcohol dehydrogenase-like protein)
Mixed, incl. Zinc-binding dehydrogenase, and Alcohol dehydrogenase (NAD+) activity: SFN31477.1 (Hypothetical protein); SFN31498.1 (Alcohol dehydrogenase); SFN27681.1 (Threonine dehydrogenase); SFN28529.1 (Glutathione-independent formaldehyde dehydrogenase); SFN57224.1 (Alcohol dehydrogenase); SFN58493.1 (S-formylglutathione hydrolase FrmB); SFN58521.1 (Hypothetical protein); SFN59628.1 (Zinc-binding dehydrogenase); SFO17584.1 (DNA-binding transcriptional regulator, AcrR family); SFO17605.1 (Acyl-CoA reductase); SFO21962.1 (Aryl-alcohol dehydrogenase); SFO38591.1 (2-desacetyl-2-hydroxyethyl bacteriochlorophyllide A dehydrogenase); SFO47963.1 (Succinate-semialdehyde dehydrogenase / glutarate-semialdehyde dehydrog); SFO92820.1 (Hypothetical protein); SFO86531.1 (1,3-propanediol dehydrogenase); SFP03187.1 (Monoamine oxidase); SFP22836.1 (Alcohol dehydrogenase); SFP60003.1 (S-(hydroxymethyl)glutathione dehydrogenase / alcohol dehydrogenase); SFP77815.1 (Threonine dehydrogenase); SFP77845.1 (Helix-turn-helix domain-containing protein); SFQ31974.1 (Alcohol dehydrogenase, propanol-preferring); SFQ41979.1 (Uncharacterized zinc-type alcohol dehydrogenase-like protein)
Zinc-binding dehydrogenase, and Alcohol dehydrogenase (NAD+) activity: SFN31477.1 (Hypothetical protein); SFN31498.1 (Alcohol dehydrogenase); SFN27681.1 (Threonine dehydrogenase); SFN28529.1 (Glutathione-independent formaldehyde dehydrogenase); SFN57224.1 (Alcohol dehydrogenase); SFN59628.1 (Zinc-binding dehydrogenase); SFO21962.1 (Aryl-alcohol dehydrogenase); SFO38591.1 (2-desacetyl-2-hydroxyethyl bacteriochlorophyllide A dehydrogenase); SFO47963.1 (Succinate-semialdehyde dehydrogenase / glutarate-semialdehyde dehydrog); SFO92820.1 (Hypothetical protein); SFO86531.1 (1,3-propanediol dehydrogenase); SFP03187.1 (Monoamine oxidase); SFP22836.1 (Alcohol dehydrogenase); SFP60003.1 (S-(hydroxymethyl)glutathione dehydrogenase / alcohol dehydrogenase); SFQ31974.1 (Alcohol dehydrogenase, propanol-preferring); SFQ41979.1 (Uncharacterized zinc-type alcohol dehydrogenase-like protein)
Zinc-binding dehydrogenase: SFN27681.1 (Threonine dehydrogenase); SFN28529.1 (Glutathione-independent formaldehyde dehydrogenase); SFN57224.1 (Alcohol dehydrogenase); SFN59628.1 (Zinc-binding dehydrogenase); SFO21962.1 (Aryl-alcohol dehydrogenase); SFO38591.1 (2-desacetyl-2-hydroxyethyl bacteriochlorophyllide A dehydrogenase); SFO86531.1 (1,3-propanediol dehydrogenase); SFP22836.1 (Alcohol dehydrogenase); SFP60003.1 (S-(hydroxymethyl)glutathione dehydrogenase / alcohol dehydrogenase); SFQ31974.1 (Alcohol dehydrogenase, propanol-preferring); SFQ41979.1 (Uncharacterized zinc-type alcohol dehydrogenase-like protein)
Mixed, incl. Naphthalene degradation, and Alanine dehydrogenase/pyridine nucleotide transhydrogenase, NAD(H)-binding domain: SFN28529.1 (Glutathione-independent formaldehyde dehydrogenase); SFN59628.1 (Zinc-binding dehydrogenase); SFO21962.1 (Aryl-alcohol dehydrogenase); SFO86531.1 (1,3-propanediol dehydrogenase); SFP60003.1 (S-(hydroxymethyl)glutathione dehydrogenase / alcohol dehydrogenase); SFQ31974.1 (Alcohol dehydrogenase, propanol-preferring)
Mixed, incl. Polyketide metabolic process, and AraC-like ligand binding domain: SFQ28047.1 (Betaine-aldehyde dehydrogenase); SFQ28065.1 (SnoaL-like domain-containing protein); SFQ28083.1 (2-keto-4-pentenoate hydratase/2-oxohepta-3-ene-1,7-dioic acid hydratas); SFQ28105.1 (Cytosine/adenosine deaminase); SFQ28118.1 (Cupin domain-containing protein); SFQ28141.1 ((R,R)-butanediol dehydrogenase / meso-butanediol dehydrogenase / diace)
Glycerone kinase activity, and Alditol catabolic process: SFO87001.1 (Hypothetical protein); SFP67793.1 (Dihydroxyacetone kinase); SFP76016.1 (Dihydroxyacetone kinase, phosphotransfer subunit); SFP76036.1 (Dihydroxyacetone kinase DhaL subunit); SFP76068.1 (Dihydroxyacetone kinase DhaK subunit)
Mixed, incl. CoA-transferase family III domain 3 superfamily, and Citrate lyase beta subunit-like: SFN20397.1 (2-methylfumaryl-CoA isomerase); SFN59240.1 (Hypothetical protein); SFN59277.1 (alpha-methylacyl-CoA racemase); SFN45315.1 (Polyhydroxyalkanoate synthase); SFO17264.1 (Crotonobetainyl-CoA:carnitine CoA-transferase CaiB); SFO30516.1 (DNA-binding transcriptional regulator, AcrR family); SFO30542.1 (PH domain-containing protein); SFO30568.1 (Acyl dehydratase); SFO68844.1 (Citrate lyase subunit beta / citryl-CoA lyase); SFP66065.1 (3-methylfumaryl-CoA hydratase); SFP98663.1 (Citrate lyase subunit beta / citryl-CoA lyase); SFQ32845.1 (Flavin-dependent oxidoreductase, luciferase family (includes alkanesul); SFQ32868.1 (Crotonobetainyl-CoA:carnitine CoA-transferase CaiB); SFQ38523.1 (Dicarboxylate carrier protein MatC N-terminus); SFQ38544.1 (CoA-transferase family III); SFQ47487.1 (formyl-CoA transferase)
CoA-transferase family III domain 3 superfamily, and Citrate lyase beta subunit-like: SFN20397.1 (2-methylfumaryl-CoA isomerase); SFN59240.1 (Hypothetical protein); SFN59277.1 (alpha-methylacyl-CoA racemase); SFO17264.1 (Crotonobetainyl-CoA:carnitine CoA-transferase CaiB); SFO68844.1 (Citrate lyase subunit beta / citryl-CoA lyase); SFP66065.1 (3-methylfumaryl-CoA hydratase); SFP98663.1 (Citrate lyase subunit beta / citryl-CoA lyase); SFQ38523.1 (Dicarboxylate carrier protein MatC N-terminus); SFQ38544.1 (CoA-transferase family III); SFQ47487.1 (formyl-CoA transferase)
Citrate lyase beta subunit-like, and 3-hydroxyacyl-[acyl-carrier-protein] dehydratase activity: SFN20397.1 (2-methylfumaryl-CoA isomerase); SFO17264.1 (Crotonobetainyl-CoA:carnitine CoA-transferase CaiB); SFO68844.1 (Citrate lyase subunit beta / citryl-CoA lyase); SFP66065.1 (3-methylfumaryl-CoA hydratase); SFP98663.1 (Citrate lyase subunit beta / citryl-CoA lyase)
Mixed, incl. Biotin metabolic process, and YjgF/YER057c/UK114 family: SFN28886.1 (Hypothetical protein); SFN09102.1 (Methyltransferase domain-containing protein); SFN10151.1 (Enamine deaminase RidA, house cleaning of reactive enamine intermediat); SFN64045.1 (CAI-1 autoinducer synthase); SFN82578.1 (Methyltransferase domain-containing protein); menG (Demethylmenaquinone methyltransferase / 2-methoxy-6-polyprenyl-1,4-ben); SFO12967.1 (LacI family transcriptional regulator); SFO12985.1 (Hypothetical protein); SFO20893.1 (AraC-type DNA-binding protein); SFO20922.1 (Dimerisation domain-containing protein); SFO37523.1 (2-iminobutanoate/2-iminopropanoate deaminase); SFO55901.1 (Endoribonuclease L-PSP); SFO65562.1 (8-amino-7-oxononanoate synthase); bioB (Biotin synthase); SFO65611.1 (Dethiobiotin synthetase); SFO67830.1 (Methyltransferase domain-containing protein); SFO75584.1 (Enamine deaminase RidA, house cleaning of reactive enamine intermediat); SFO76613.1 (Methyltransferase domain-containing protein); SFO77215.1 (Enamine deaminase RidA, house cleaning of reactive enamine intermediat); SFP09093.1 (Ubiquinone/menaquinone biosynthesis C-methylase UbiE); SFP18034.1 (Short chain dehydrogenase); SFP18058.1 (DNA-binding transcriptional regulator, AcrR family); SFP67579.1 (Dimerisation domain-containing protein); SFQ04698.1 (Methyltransferase domain-containing protein); SFQ10665.1 (Hypothetical protein); SFQ10696.1 (Transcriptional regulator, TetR family); SFQ10731.1 (NAD(P)-dependent dehydrogenase, short-chain alcohol dehydrogenase fami); SFQ10761.1 (Methyltransferase domain-containing protein); SFQ31995.1 (Methyltransferase domain-containing protein); bioB-2 (Biotin synthase); SFQ39430.1 (Dimerisation domain-containing protein); bioA (Adenosylmethionine-8-amino-7-oxononanoate aminotransferase)
Mixed, incl. Biotin metabolic process, and YjgF/YER057c/UK114 family: SFN28886.1 (Hypothetical protein); SFN09102.1 (Methyltransferase domain-containing protein); SFN10151.1 (Enamine deaminase RidA, house cleaning of reactive enamine intermediat); SFN64045.1 (CAI-1 autoinducer synthase); SFN82578.1 (Methyltransferase domain-containing protein); menG (Demethylmenaquinone methyltransferase / 2-methoxy-6-polyprenyl-1,4-ben); SFO12967.1 (LacI family transcriptional regulator); SFO12985.1 (Hypothetical protein); SFO37523.1 (2-iminobutanoate/2-iminopropanoate deaminase); SFO55901.1 (Endoribonuclease L-PSP); SFO65562.1 (8-amino-7-oxononanoate synthase); bioB (Biotin synthase); SFO65611.1 (Dethiobiotin synthetase); SFO67830.1 (Methyltransferase domain-containing protein); SFO75584.1 (Enamine deaminase RidA, house cleaning of reactive enamine intermediat); SFO76613.1 (Methyltransferase domain-containing protein); SFO77215.1 (Enamine deaminase RidA, house cleaning of reactive enamine intermediat); SFP09093.1 (Ubiquinone/menaquinone biosynthesis C-methylase UbiE); SFP67579.1 (Dimerisation domain-containing protein); SFQ04698.1 (Methyltransferase domain-containing protein); SFQ31995.1 (Methyltransferase domain-containing protein); bioB-2 (Biotin synthase); SFQ39430.1 (Dimerisation domain-containing protein); bioA (Adenosylmethionine-8-amino-7-oxononanoate aminotransferase)
Biotin metabolic process, and Demethylmenaquinone methyltransferase activity: SFN64045.1 (CAI-1 autoinducer synthase); SFN82578.1 (Methyltransferase domain-containing protein); menG (Demethylmenaquinone methyltransferase / 2-methoxy-6-polyprenyl-1,4-ben); SFO65562.1 (8-amino-7-oxononanoate synthase); bioB (Biotin synthase); SFO65611.1 (Dethiobiotin synthetase); SFO67830.1 (Methyltransferase domain-containing protein); SFO76613.1 (Methyltransferase domain-containing protein); SFP09093.1 (Ubiquinone/menaquinone biosynthesis C-methylase UbiE); SFQ04698.1 (Methyltransferase domain-containing protein); SFQ31995.1 (Methyltransferase domain-containing protein); bioB-2 (Biotin synthase); bioA (Adenosylmethionine-8-amino-7-oxononanoate aminotransferase)
Demethylmenaquinone methyltransferase activity, and Methyltransferase type 11: SFN82578.1 (Methyltransferase domain-containing protein); menG (Demethylmenaquinone methyltransferase / 2-methoxy-6-polyprenyl-1,4-ben); SFO67830.1 (Methyltransferase domain-containing protein); SFP09093.1 (Ubiquinone/menaquinone biosynthesis C-methylase UbiE); SFQ04698.1 (Methyltransferase domain-containing protein)
Biotin metabolic process: SFN64045.1 (CAI-1 autoinducer synthase); SFO65562.1 (8-amino-7-oxononanoate synthase); bioB (Biotin synthase); SFO65611.1 (Dethiobiotin synthetase); bioB-2 (Biotin synthase); bioA (Adenosylmethionine-8-amino-7-oxononanoate aminotransferase)
YjgF/YER057c/UK114 family: SFN09102.1 (Methyltransferase domain-containing protein); SFN10151.1 (Enamine deaminase RidA, house cleaning of reactive enamine intermediat); SFO37523.1 (2-iminobutanoate/2-iminopropanoate deaminase); SFO55901.1 (Endoribonuclease L-PSP); SFO75584.1 (Enamine deaminase RidA, house cleaning of reactive enamine intermediat)
Quinone binding, and NAD(P)-binding domain: SFN32849.1 (Acyl carrier protein); SFN11542.1 (Predicted Zn-dependent peptidase); SFN19185.1 (Menaquinol-cytochrome c reductase cytochrome b subunit precursor); SFN19296.1 (NADH:ubiquinone oxidoreductase, NADH-binding subunit (chain F)); SFN06084.1 (NADH-quinone oxidoreductase subunit A); SFN06133.1 (NADH dehydrogenase subunit H); SFN06159.1 (NADH:ubiquinone oxidoreductase subunit 6 (chain J)); nuoK (NAD(P)H-quinone oxidoreductase subunit 4L); SFN06215.1 (NADH:ubiquinone oxidoreductase subunit 5 (chain L)/Multisubunit Na+/H+); SFN06238.1 (NADH dehydrogenase subunit M); nuoN (NADH-quinone oxidoreductase subunit N); SFN27741.1 (Cytochrome c oxidase subunit 1); SFN90011.1 (Phosphopantetheine attachment site); SFN77515.1 (Uncharacterized conserved protein YbjT, contains NAD(P)-binding and DU); nuoN-2 (NADH dehydrogenase subunit N); SFO10387.1 (NADH dehydrogenase subunit M); SFO10415.1 (NADH dehydrogenase subunit L); nuoK-2 (NADH dehydrogenase subunit K); SFO10473.1 (NADH-quinone oxidoreductase subunit J); nuoI (NADH dehydrogenase subunit I); nuoH (NADH-quinone oxidoreductase subunit H); SFO10560.1 (NADH dehydrogenase subunit G); SFO10594.1 (NADH dehydrogenase subunit F); SFO10628.1 (NADH dehydrogenase subunit E); nuoD (NADH dehydrogenase subunit D); nuoC (NADH dehydrogenase subunit C); nuoB (NADH dehydrogenase subunit B); nuoA (NADH dehydrogenase subunit A); nuoD-2 (NADH dehydrogenase subunit D); nuoN-3 (NADH-quinone oxidoreductase subunit N); SFO09201.1 (NADH-quinone oxidoreductase subunit M); SFO09231.1 (NADH dehydrogenase subunit L); nuoK-3 (NADH-quinone oxidoreductase subunit K); SFO09288.1 (NADH-quinone oxidoreductase subunit J); nuoI-2 (NADH-quinone oxidoreductase subunit I); nuoH-2 (NADH dehydrogenase subunit H); SFO09400.1 (NADH-quinone oxidoreductase subunit C); nuoB-2 (NADH-quinone oxidoreductase, B subunit); SFO09465.1 (NADH-quinone oxidoreductase subunit A); SFO49382.1 (2Fe-2S iron-sulfur cluster binding domain-containing protein); SFO57765.1 (Menaquinol-cytochrome c reductase cytochrome b subunit precursor); SFO68403.1 (Uncharacterized conserved protein YbjT, contains NAD(P)-binding and DU); SFP19758.1 (NAD(P)H dehydrogenase (quinone)); SFP17371.1 (Uncharacterized conserved protein YbjT, contains NAD(P)-binding and DU); SFP55405.1 (Predicted Zn-dependent peptidase); SFP55444.1 (Predicted Zn-dependent peptidase); SFP67763.1 (2Fe-2S iron-sulfur cluster binding domain-containing protein); SFQ12948.1 (Cytochrome c oxidase subunit 1); SFQ18087.1 (Uncharacterized conserved protein YbjT, contains NAD(P)-binding and DU); SFQ30313.1 (Uncharacterized conserved protein YbjT, contains NAD(P)-binding and DU); SFQ32399.1 (NADPH:quinone reductase); SFQ37458.1 (Uncharacterized conserved protein YbjT, contains NAD(P)-binding and DU); SFQ48341.1 (Uncharacterized conserved protein YbjT, contains NAD(P)-binding and DU)
